L-phenylalanine degradation in Pterocles burchelli

Class: Amino-acid degradation. Proteins placed by automatic annotation (unreviewed entries).

Sub-pathway: acetoacetate and fumarate from L-phenylalanine
Step 1 of 6: phenylalanine 4-monooxygenase (EC 1.14.16.1). Genes: Pah (PTEBUR_R00784, A0A7K5YHL4)
  (6R)-L-erythro-5,6,7,8-tetrahydrobiopterin + L-phenylalanine + O2 = (4aS,6R)-4a-hydroxy-L-erythro-5,6,7,8-tetrahydrobiopterin + L-tyrosine [RHEA:20273]
Step 2 of 6: tyrosine transaminase (EC 2.6.1.5); aromatic-amino-acid transaminase (EC 2.6.1.57). Genes: Tat (PTEBUR_R13896, A0A7K5YT71)
  L-tyrosine + 2-oxoglutarate = 3-(4-hydroxyphenyl)pyruvate + L-glutamate [RHEA:15093]
Step 4 of 6: homogentisate 1,2-dioxygenase (EC 1.13.11.5). Genes: Hgd (PTEBUR_R12939, A0A7K5Z203)
  homogentisate + O2 = 4-maleylacetoacetate + H(+) [RHEA:15449]
Step 5 of 6: maleylacetoacetate isomerase (EC 5.2.1.2); glutathione transferase (EC 2.5.1.18). Genes: Gstz1 (PTEBUR_R00757, A0A7K5YM32)
  4-maleylacetoacetate = 4-fumarylacetoacetate [RHEA:14817]
  RX + glutathione = an S-substituted glutathione + a halide anion + H(+) [RHEA:16437]
Step 6 of 6: fumarylacetoacetase (EC 3.7.1.2). Genes: Fah (PTEBUR_R10767, A0A7K5YCP5)
  4-fumarylacetoacetate + H2O = acetoacetate + fumarate + H(+) [RHEA:10244]
